MapMan bin: Cytoskeleton organisation > microtubular network > microtubule Tubulin heterodimer formation > Augmin gamma-Tubulin Ring Complex recruiting complex > component AUG6
Species: Arabidopsis thaliana
Database: MapMan bin assignment (MapMan store resource 532)
Identifier: 20.1.2.2.6
Parent bin: Cytoskeleton organisation > microtubular network > microtubule Tubulin heterodimer formation > Augmin gamma-Tubulin Ring Complex recruiting complex

Genes assigned to this bin (1):
- AUG6 (HAUS augmin-like complex subunit)
